Citrate cycle (TCA cycle) - Methylomonas paludis
KEGG pathway mpad00020
Organism: Methylomonas paludis (Prokaryotes > Bacteria > other Gammaproteobacteria > Methylomonas)
Derived from the reference map by orthology, which does not show that the pathway is active here.
Class: Metabolism > Carbohydrate metabolism

The citrate cycle (TCA cycle, Krebs cycle) is an important aerobic pathway for the final steps of the oxidation of carbohydrates and fatty acids. The cycle starts with acetyl-CoA, the activated form of acetate, derived from glycolysis and pyruvate oxidation for carbohydrates and from beta oxidation of fatty acids. The two-carbon acetyl group in acetyl-CoA is transferred to the four-carbon compound of oxaloacetate to form the six-carbon compound of citrate. In a series of reactions two carbons in citrate are oxidized to CO2 and the reaction pathway supplies NADH for use in the oxidative phosphorylation and other metabolic processes. The pathway also supplies important precursor metabolites including 2-oxoglutarate. At the end of the cycle the remaining four-carbon part is transformed back to oxaloacetate. According to the genome sequence data, many organisms seem to lack genes for the full cycle, but contain genes for specific segments.

Citrate cycle (TCA cycle, Krebs cycle) (module M00009, complete in this genome):
1. Acetyl-CoA + Oxaloacetate <=> Citrate. Citrate + CoA <=> Acetyl-CoA + H2O + Oxaloacetate (R00351, EC 2.3.3.1). Catalysed by citrate synthase: gltA (KEF85_01420), KEF85_06825.
2. Citrate <=> Isocitrate. Citrate <=> cis-Aconitate + H2O (R01325, EC 4.2.1.3). Catalysed by aconitate hydratase 2 / 2-methylisocitrate dehydratase: acnB (KEF85_03080). Then: Isocitrate <=> cis-Aconitate + H2O (R01900, EC 4.2.1.3). Catalysed by aconitate hydratase 2 / 2-methylisocitrate dehydratase: acnB. Alternatively: Citrate <=> Isocitrate (R01324, EC 4.2.1.3). Catalysed by aconitate hydratase 2 / 2-methylisocitrate dehydratase: acnB.
3. Isocitrate <=> 2-Oxoglutarate. Isocitrate + NAD+ <=> 2-Oxoglutarate + CO2 + NADH + H+ (R00709, EC 1.1.1.41). Catalysed by isocitrate dehydrogenase (NAD+): KEF85_11965.
4. 2-Oxoglutarate + Enzyme N6-(lipoyl)lysine => [Dihydrolipoyllysine-residue succinyltransferase] S-succinyldihydrolipoyllysine. 2-Oxoglutarate + Thiamin diphosphate <=> 3-Carboxy-1-hydroxypropyl-ThPP + CO2 (R00621, EC 1.2.4.2). Catalysed by 2-oxoglutarate dehydrogenase E1 component: KEF85_09575. Then: 3-Carboxy-1-hydroxypropyl-ThPP + Enzyme N6-(lipoyl)lysine <=> [Dihydrolipoyllysine-residue succinyltransferase] S-succinyldihydrolipoyllysine + Thiamin diphosphate (R03316, EC 1.2.4.2). Catalysed by 2-oxoglutarate dehydrogenase E1 component: KEF85_09575. Alternatively: 2-Oxoglutarate + Enzyme N6-(lipoyl)lysine <=> [Dihydrolipoyllysine-residue succinyltransferase] S-succinyldihydrolipoyllysine + CO2 (R01700, EC 1.2.4.2). Catalysed by 2-oxoglutarate dehydrogenase E1 component: KEF85_09575.
5. [Dihydrolipoyllysine-residue succinyltransferase] S-succinyldihydrolipoyllysine <=> Succinyl-CoA + Enzyme N6-(dihydrolipoyl)lysine. Succinyl-CoA + Enzyme N6-(dihydrolipoyl)lysine <=> CoA + [Dihydrolipoyllysine-residue succinyltransferase] S-succinyldihydrolipoyllysine (R02570, EC 2.3.1.61). Catalysed by 2-oxoglutarate dehydrogenase E2 component (dihydrolipoamide succinyltransferase): odhB (KEF85_09570).
6. Enzyme N6-(dihydrolipoyl)lysine <=> Enzyme N6-(lipoyl)lysine. Enzyme N6-(dihydrolipoyl)lysine + NAD+ <=> Enzyme N6-(lipoyl)lysine + NADH + H+ (R07618, EC 1.8.1.4). Catalysed by dihydrolipoyl dehydrogenase: lpdA (KEF85_15350).
7. Succinyl-CoA <=> Succinate. ATP + Succinate + CoA <=> ADP + Orthophosphate + Succinyl-CoA (R00405, EC 6.2.1.5). Catalysed by succinyl-CoA synthetase alpha subunit: sucD (KEF85_02135); succinyl-CoA synthetase beta subunit: sucC (KEF85_02130).
8. Succinate <=> Fumarate. Quinone + Succinate <=> Hydroquinone + Fumarate (R02164, EC 1.3.5.1). Catalysed by succinate dehydrogenase flavoprotein subunit: KEF85_06845; succinate dehydrogenase iron-sulfur subunit: KEF85_06850; succinate dehydrogenase cytochrome b subunit: sdhC (KEF85_06835); succinate dehydrogenase membrane anchor subunit: sdhD (KEF85_06840).
9. Fumarate <=> (S)-Malate. (S)-Malate <=> Fumarate + H2O (R01082, EC 4.2.1.2). Catalysed by fumarate hydratase, class I: KEF85_00395.
10. (S)-Malate <=> Oxaloacetate. (S)-Malate + NAD+ <=> Oxaloacetate + NADH + H+ (R00342, EC 1.1.1.37). Catalysed by malate dehydrogenase: KEF85_02445.

Pyruvate oxidation, pyruvate => acetyl-CoA (module M00307, complete in this genome):
1. Pyruvate + Thiamin diphosphate => 2-(alpha-Hydroxyethyl)thiamine diphosphate. Pyruvate + Thiamin diphosphate <=> 2-(alpha-Hydroxyethyl)thiamine diphosphate + CO2 (R00014, EC 1.2.4.1). Catalysed by pyruvate dehydrogenase E1 component: aceE (KEF85_15360).
2. 2-(alpha-Hydroxyethyl)thiamine diphosphate + Enzyme N6-(lipoyl)lysine <=> [Dihydrolipoyllysine-residue acetyltransferase] S-acetyldihydrolipoyllysine + Thiamin diphosphate (R03270, EC 1.2.4.1). Catalysed by pyruvate dehydrogenase E1 component: aceE.
3. [Dihydrolipoyllysine-residue acetyltransferase] S-acetyldihydrolipoyllysine <=> Acetyl-CoA + Enzyme N6-(dihydrolipoyl)lysine. Acetyl-CoA + Enzyme N6-(dihydrolipoyl)lysine <=> CoA + [Dihydrolipoyllysine-residue acetyltransferase] S-acetyldihydrolipoyllysine (R02569, EC 2.3.1.12). Catalysed by pyruvate dehydrogenase E2 component (dihydrolipoyllysine-residue acetyltransferase): aceF (KEF85_15355).
- Alternative to steps 1-3: Pyruvate => Acetyl-CoA. Pyruvate + CoA + NAD+ <=> Acetyl-CoA + CO2 + NADH + H+ (R00209, EC 1.2.1.104). Catalysed by pyruvate dehydrogenase E1 component: aceE; dihydrolipoyl dehydrogenase: lpdA; pyruvate dehydrogenase E2 component (dihydrolipoyllysine-residue acetyltransferase): aceF. Alternatively: 2 Reduced ferredoxin + Acetyl-CoA + CO2 + 2 H+ <=> 2 Oxidized ferredoxin + Pyruvate + CoA (R01196, EC 1.2.7.1). Catalysed by pyruvate-ferredoxin/flavodoxin oxidoreductase: nifJ (KEF85_07030). Alternatively: Pyruvate + CoA + Oxidized flavodoxin <=> Acetyl-CoA + CO2 + Reduced flavodoxin (R10866, EC 1.2.8.1). Catalysed by pyruvate-ferredoxin/flavodoxin oxidoreductase: nifJ.
4. Enzyme N6-(dihydrolipoyl)lysine <=> Enzyme N6-(lipoyl)lysine. Reaction R07618 (lpdA), as in step 6 of module M00009.

Compounds on the reference map, across all species:
Pyruvate; Acetyl-CoA; 2-Oxoglutarate; Oxaloacetate; Succinate; Thiamin diphosphate; Phosphoenolpyruvate; Succinyl-CoA; Fumarate; (S)-Malate; Citrate; Isocitrate; cis-Aconitate; 2-(alpha-Hydroxyethyl)thiamine diphosphate; Oxalosuccinate; 3-Carboxy-1-hydroxypropyl-ThPP; Enzyme N6-(lipoyl)lysine; Enzyme N6-(dihydrolipoyl)lysine; [Dihydrolipoyllysine-residue succinyltransferase] S-succinyldihydrolipoyllysine; [Dihydrolipoyllysine-residue acetyltransferase] S-acetyldihydrolipoyllysine

Modules complete in this genome:
- Citrate cycle, first carbon oxidation, oxaloacetate => 2-oxoglutarate (M00010)
- Citrate cycle, second carbon oxidation, 2-oxoglutarate => oxaloacetate (M00011)
- Citrate cycle (TCA cycle, Krebs cycle) (M00009)
- Pyruvate oxidation, pyruvate => acetyl-CoA (M00307)

Related pathways:
- Glycolysis / Gluconeogenesis; Ascorbate and aldarate metabolism; Fatty acid biosynthesis; Fatty acid degradation; Oxidative phosphorylation; Arginine biosynthesis; Alanine, aspartate and glutamate metabolism; Valine, leucine and isoleucine degradation; Tyrosine metabolism; D-Amino acid metabolism; Glyoxylate and dicarboxylate metabolism
